Anthocyanin biosynthesis (pelargonidin 3-O-glucoside, cyanidin 3-O-glucoside)

Organism: Nymphaea colorata
Source: Plant Reactome R-NCO-1119440; GO: anthocyanin-containing compound biosynthetic process (GO:0009718)

Inferred computationally, by protein orthology, from the curated rice pathway; names of forms and residue numbers follow that pathway's proteins.

Part of: Secondary metabolism

Steps (the source gives no order):

Reaction 1: leucopelargonidin+alpha-ketoglutarate+O2->pelargonidin+succinate+CO2+H2O
Reaction: leucopelargonidin + 2OG + O2 → pelargonidin + SUCCA + CO2 + H2O
Compartment: cytosol
Where:
  leucopelargonidin = cis-3,4-leucopelargonidin
  2OG = 2-oxoglutarate(2-)
  pelargonidin = pelargonidin chloride
  SUCCA = succinate(2-)

Reaction 2: Leucocyanidin oxygenase
Reaction: leucocyanidin + 2OG + O2 → cyanidin + SUCCA + CO2 + H2O
Compartment: cytosol
Catalyst: Homologues of leucoanthocyanidin dioxygenase (LOC_OS01G27490.1), 2-oxoglutarate-dependent dioxygenase activity (EC 1.14.11)
Where:
  cyanidin = cyanidin cation
  Homologues of leucoanthocyanidin dioxygenase (LOC_OS01G27490.1) = any of NC2G0036480, NC9G0274510

Participating genes (2): NC2G0036480, NC9G0274510